L-methionine biosynthesis via salvage pathway in Sterolibacterium denitrificans

Class: Amino-acid biosynthesis. Proteins placed by automatic annotation (unreviewed entries).

Sub-pathway: L-methionine from S-methyl-5-thio-alpha-D-ribose 1-phosphate
Step 1 of 6: S-methyl-5-thioribose-1-phosphate isomerase (EC 5.3.1.23). Genes: mtnA (ACY05_02795, A0A656ZA47)
  5-(methylsulfanyl)-alpha-D-ribose 1-phosphate = 5-(methylsulfanyl)-D-ribulose 1-phosphate [RHEA:19989]
  5-deoxy-alpha-D-ribose 1-phosphate = 5-deoxy-D-ribulose 1-phosphate [RHEA:61296]

Not placed at a step:
Other members. Genes: mtnA (SDENCHOL_21199, A0A7Z7MW60)
